Organism: Trichinella nativa. Proteins placed by automatic annotation (unreviewed entries).

Member: cytochrome-c oxidase (EC 7.1.1.9). Genes: COX1 (Q4ZHX1), COI (Q9XM14)
  4 Fe(II)-[cytochrome c] + O2 + 8 H(+)(in) = 4 Fe(III)-[cytochrome c] + 2 H2O + 4 H(+)(out) [RHEA:11436]
Other members. Genes: COX4I1 (T02_9867, A0A0V1KMG4), cco-2 (T02_7490, A0A0V1L551), T02_9175 (A0A0V1LCQ0)

Pathway: oxidative phosphorylation (energy metabolism) in Trichinella nativa.
